MapMan bin: Photosynthesis > calvin cycle > glyceraldehyde 3-phosphate dehydrogenase (GAPDH) activity > regulatory protein (CP12) of GAPDH activity
Species: Zea mays
Database: MapMan bin assignment (MapMan store resource 537)
Identifier: 1.2.3.2
Parent bin: Photosynthesis > calvin cycle > glyceraldehyde 3-phosphate dehydrogenase (GAPDH) activity

Genes assigned to this bin (2):
- LOC100281649 (uncharacterized LOC100281649)
- LOC103634557 (calvin cycle protein CP12-1, chloroplastic)
